Monobactam biosynthesis - Bacillus tropicus
KEGG pathway btro00261
Organism: Bacillus tropicus (Prokaryotes > Bacteria > Bacilli > Bacillus)
Genes are placed on KEGG's reference pathway by orthology. The organism may not use every step.
Only part of this genome's gene assignments is listed here.
Class: Metabolism > Biosynthesis of other secondary metabolites

Reactions
- L-4-Hydroxyphenylglycine + L-Arginine + L-Serine => Nocardicin G. 5 ATP + 3 L-4-Hydroxyphenylglycine + L-Arginine + L-Serine + H2O <=> 5 AMP + 5 Diphosphate + Nocardicin G + L-4-Hydroxyphenylglycyl-L-arginine (R10880). Catalysed by MbtH protein: FJR70_07845.
- L-Aspartate => 4-Phospho-L-aspartate. ATP + L-Aspartate <=> ADP + 4-Phospho-L-aspartate (R00480, EC 2.7.2.4). Catalysed by aspartate kinase: FJR70_01510, dapG (FJR70_12385).
- Sulfate => Adenylyl sulfate. ATP + Sulfate <=> Diphosphate + Adenylyl sulfate (R00529, EC 2.7.7.4). Catalysed by sulfate adenylyltransferase: sat (FJR70_29765).
- Pyruvate + L-Aspartate 4-semialdehyde => (2S,4S)-4-Hydroxy-2,3,4,5-tetrahydrodipicolinate. L-Aspartate 4-semialdehyde + Pyruvate <=> (2S,4S)-4-Hydroxy-2,3,4,5-tetrahydrodipicolinate + H2O (R10147, EC 4.3.3.7). Catalysed by 4-hydroxy-tetrahydrodipicolinate synthase: dapA (FJR70_05005), dapA (FJR70_12380).
- (2S,4S)-4-Hydroxy-2,3,4,5-tetrahydrodipicolinate => 2,3,4,5-Tetrahydrodipicolinate. 2,3,4,5-Tetrahydrodipicolinate + NAD+ + H2O <=> (2S,4S)-4-Hydroxy-2,3,4,5-tetrahydrodipicolinate + NADH + H+ (R04198, EC 1.17.1.8). Catalysed by 4-hydroxy-tetrahydrodipicolinate reductase: dapB (FJR70_00385).
- (2S,4S)-4-Hydroxy-2,3,4,5-tetrahydrodipicolinate => 2,3,4,5-Tetrahydrodipicolinate. 2,3,4,5-Tetrahydrodipicolinate + NADP+ + H2O <=> (2S,4S)-4-Hydroxy-2,3,4,5-tetrahydrodipicolinate + NADPH + H+ (R04199, EC 1.17.1.8). Catalysed by 4-hydroxy-tetrahydrodipicolinate reductase: dapB.

Other genes on the map
- asd (FJR70_12390): aspartate-semialdehyde dehydrogenase [K00133; EC 1.2.1.11]
